Carbon fixation in photosynthetic organisms - Streptococcus pluranimalium
KEGG pathway splr00710
Organism: Streptococcus pluranimalium (Prokaryotes > Bacteria > Bacilli > Streptococcus)
Genes are placed on KEGG's reference pathway by orthology. The organism may not use every step.
Class: Metabolism > Energy metabolism

[Reductive pentose phosphate cycle (Calvin cycle) (module M00165, partly present)]
1) CO2 + D-Ribulose 1,5-bisphosphate => 3-Phospho-D-glycerate. Reaction R00024. No gene is listed for this step.
2) 3-Phospho-D-glycerate => 3-Phospho-D-glyceroyl phosphate. ATP + 3-Phospho-D-glycerate <=> ADP + 3-Phospho-D-glyceroyl phosphate (R01512, EC 2.7.2.3). Catalysed by phosphoglycerate kinase: pgk (C0J00_09205).
3) 3-Phospho-D-glyceroyl phosphate => D-Glyceraldehyde 3-phosphate. D-Glyceraldehyde 3-phosphate + Orthophosphate + NAD+ <=> 3-Phospho-D-glyceroyl phosphate + NADH + H+ (R01061, EC 1.2.1.12). Catalysed by glyceraldehyde 3-phosphate dehydrogenase (phosphorylating): gap (C0J00_09220).
4) D-Glyceraldehyde 3-phosphate <=> Glycerone phosphate (R01015, EC 5.3.1.1). Catalysed by triosephosphate isomerase (TIM): C0J00_06930.
5) D-Glyceraldehyde 3-phosphate + Glycerone phosphate => D-Fructose 1,6-bisphosphate. D-Fructose 1,6-bisphosphate <=> Glycerone phosphate + D-Glyceraldehyde 3-phosphate (R01068, EC 4.1.2.13). Catalysed by fructose-bisphosphate aldolase, class II: fba (C0J00_08850).
6) D-Fructose 1,6-bisphosphate => D-Fructose 6-phosphate. Reaction R00762. No gene is listed for this step.
7) D-Fructose 6-phosphate + D-Glyceraldehyde 3-phosphate <=> D-Erythrose 4-phosphate + D-Xylulose 5-phosphate (R01067, EC 2.2.1.1). Catalysed by transketolase: tkt (C0J00_01805), C0J00_09680, C0J00_09685.
8) D-Erythrose 4-phosphate + Glycerone phosphate => Sedoheptulose 1,7-bisphosphate. Sedoheptulose 1,7-bisphosphate <=> Glycerone phosphate + D-Erythrose 4-phosphate (R01829, EC 4.1.2.13). Catalysed by fructose-bisphosphate aldolase, class II: fba.
9) From the product of step 7: D-Erythrose 4-phosphate + D-Fructose 6-phosphate => Sedoheptulose 7-phosphate + D-Glyceraldehyde 3-phosphate. Sedoheptulose 7-phosphate + D-Glyceraldehyde 3-phosphate <=> D-Erythrose 4-phosphate + D-Fructose 6-phosphate (R08575, EC 2.2.1.2). Catalysed by transaldolase: fsa (C0J00_01800).
10) From the product of step 8: Sedoheptulose 1,7-bisphosphate => Sedoheptulose 7-phosphate. Reaction R01845. No gene is listed for this step.
11) Sedoheptulose 7-phosphate + D-Glyceraldehyde 3-phosphate <=> D-Ribose 5-phosphate + D-Xylulose 5-phosphate (R01641, EC 2.2.1.1). Catalysed by transketolase: tkt, C0J00_09680, C0J00_09685.
12) D-Ribose 5-phosphate <=> D-Ribulose 5-phosphate (R01056, EC 5.3.1.6). Catalysed by ribose 5-phosphate isomerase A: C0J00_04530; ribose 5-phosphate isomerase B: rpiB (C0J00_00895).
13) From the product of step 11: D-Xylulose 5-phosphate => D-Ribulose 5-phosphate. D-Ribulose 5-phosphate <=> D-Xylulose 5-phosphate (R01529, EC 5.1.3.1). Catalysed by ribulose-phosphate 3-epimerase: rpe (C0J00_00890), C0J00_09275.
14) D-Ribulose 5-phosphate => D-Ribulose 1,5-bisphosphate. Reaction R01523. No gene is listed for this step.

[C4-dicarboxylic acid cycle, phosphoenolpyruvate carboxykinase type (module M00170, partly present)]
1) Phosphoenolpyruvate => Oxaloacetate. Orthophosphate + Oxaloacetate <=> H2O + Phosphoenolpyruvate + CO2 (R00345, EC 4.1.1.31). Catalysed by phosphoenolpyruvate carboxylase: C0J00_06945.
2) Oxaloacetate <=> L-Aspartate. Reaction R00355. No gene is listed for this step.
3) L-Aspartate <=> Oxaloacetate. Reaction R00355. No gene is listed for this step.
4) Oxaloacetate => Phosphoenolpyruvate. ATP + Oxaloacetate <=> ADP + Phosphoenolpyruvate + CO2 (R00341, EC 4.1.1.49). Catalysed by phosphoenolpyruvate carboxykinase (ATP): C0J00_09750.
